TF network involved in salinity response

Organism: Secale cereale
Source: Plant Reactome R-SCR-9766881

Inferred computationally, by protein orthology, from the curated rice pathway; names of forms and residue numbers follow that pathway's proteins.

Part of: Response to salinity

Steps (the source gives no order):

Step 1. Expression of OsSAPK1
Outputs: SAPK1 (SECCE2Rv1G0128630)
Takes place in: nucleoplasm

Step 2. Expression of DREB1A
Outputs: DREB1A (SECCE5Rv1G0340660)
Takes place in: nucleoplasm

Step 3. Expression of OsWRKY17
Outputs: SECCE6Rv1G0438460
Takes place in: nucleoplasm

Step 4. Expression of OsWRKY21
Outputs: Homologues of WRKY21
Takes place in: nucleoplasm
Where:
  Homologues of WRKY21 = any of SECCE3Rv1G0195620, SECCE3Rv1G0195630

Step 5. Expression of MPK5
Outputs: Homologues of MPK5
Takes place in: nucleoplasm
Where:
  Homologues of MPK5 = any of MPK5 (SECCE7Rv1G0480100), MPK5 (SECCE7Rv1G0478940)

Step 6. Expression of ZFP179
Outputs: SECCE3Rv1G0197430
Takes place in: nucleoplasm

Step 7. Expression of OsOFP14
Outputs: SECCE1Rv1G0039460
Takes place in: nucleoplasm

Step 8. Expression of OsERF101 (OsRAP2.6)
Outputs: SECCE2Rv1G0101440
Takes place in: nucleoplasm
Activators (+): SECCE7Rv1G0464480

Step 9. Expression of SNAC2 (OsNAC6)
Outputs: SNAC2 (OsNAC6) (SECCE3Rv1G0204240)
Takes place in: nucleoplasm
Activators (+): sodium chloride

Step 10. Transcription of OsAP37 in response to salt stress
Outputs: SECCE2Rv1G0104900
Takes place in: extracellular region
Activators (+): SECCE1Rv1G0038050 [nucleoplasm]

Step 11. Expression of OsAB15
Outputs: ABI5 (SECCE3Rv1G0199620)
Takes place in: nucleoplasm

Step 12. Expression of OsWRKY13
Outputs: SECCE3Rv1G0189330
Takes place in: nucleoplasm

Step 13. Expression of ACA7
Outputs: ACA7 (SECCE1Rv1G0044460)
Takes place in: plasma membrane
Inhibited by: SECCE1Rv1G0038050 [nucleoplasm]

Step 14. Expression of NAC39 in response to drought and salinity
Outputs: SECCE7Rv1G0482610
Takes place in: nucleoplasm

Members (18): SECCE1Rv1G0038050, SECCE1Rv1G0039460, SECCE1Rv1G0044460, SECCE2Rv1G0101440, SECCE2Rv1G0104900, SECCE2Rv1G0128630, SECCE3Rv1G0189330, SECCE3Rv1G0195620, SECCE3Rv1G0195630, SECCE3Rv1G0197430, SECCE3Rv1G0199620, SECCE3Rv1G0204240, SECCE5Rv1G0340660, SECCE6Rv1G0438460, SECCE7Rv1G0464480, SECCE7Rv1G0478940, SECCE7Rv1G0480100, SECCE7Rv1G0482610